mitoYeastGEM (mitoYeast-GEM): Glycerophospholipid metabolism (part 3 of 4)
Organism: Saccharomyces cerevisiae S288C
572 reactions and 42 genes.

reaction | equation | compartment | EC | gene rule | PMID
MLCL (1-16:0, 2-16:1, 4-16:1):PC (1-16:0, 2-16:1) acyltransferase, mitochondrial membrane | monolysocardiolipin (1-16:0, 2-16:1, 4-16:1) + phosphatidylcholine (1-16:0, 2-16:1) <=> cardiolipin (1-16:0, 2-16:1, 3-16:1, 4-16:1) + 1-acylglycerophosphocholine (16:0) | mitochondrial membrane | 2.3.1.23 | TAZ1 | -
MLCL (1-16:0, 2-16:1, 4-16:1):PC (1-16:1, 2-16:1) acyltransferase, mitochondrial membrane | monolysocardiolipin (1-16:0, 2-16:1, 4-16:1) + phosphatidylcholine (1-16:1, 2-16:1) <=> cardiolipin (1-16:0, 2-16:1, 3-16:1, 4-16:1) + 1-acylglycerophosphocholine (16:1) | mitochondrial membrane | 2.3.1.23 | TAZ1 | -
MLCL (1-16:0, 2-16:1, 4-16:1):PC (1-18:1, 2-16:1) acyltransferase, mitochondrial membrane | monolysocardiolipin (1-16:0, 2-16:1, 4-16:1) + phosphatidylcholine (1-18:1, 2-16:1) <=> cardiolipin (1-16:0, 2-16:1, 3-16:1, 4-16:1) + 1-acylglycerophosphocholine (18:1) | mitochondrial membrane | 2.3.1.23 | TAZ1 | -
MLCL (2-18:1, 3-16:0, 4-18:1):PC (1-18:1, 2-18:1) acyltransferase, mitochondrial membrane | monolysocardiolipin (2-18:1, 3-16:0, 4-18:1) + phosphatidylcholine (1-18:1, 2-18:1) <=> 1-acylglycerophosphocholine (18:1) + cardiolipin (1-18:1, 2-18:1, 3-16:0, 4-18:1) | mitochondrial membrane | 2.3.1.23 | TAZ1 | -
MLCL (2-18:1, 3-16:1, 4-18:1):PC (1-18:1, 2-18:1) acyltransferase, mitochondrial membrane | monolysocardiolipin (2-18:1, 3-16:1, 4-18:1) + phosphatidylcholine (1-18:1, 2-18:1) <=> 1-acylglycerophosphocholine (18:1) + cardiolipin (1-18:1, 2-18:1, 3-16:1, 4-18:1) | mitochondrial membrane | 2.3.1.23 | TAZ1 | -
MLCL (1-16:0, 2-16:1, 4-16:1):PC (1-18:1, 2-18:1) acyltransferase, mitochondrial membrane | monolysocardiolipin (1-16:0, 2-16:1, 4-16:1) + phosphatidylcholine (1-18:1, 2-18:1) <=> cardiolipin (1-16:0, 2-16:1, 3-18:1, 4-16:1) + 1-acylglycerophosphocholine (18:1) | mitochondrial membrane | 2.3.1.23 | TAZ1 | -
CL (1-16:0, 2-16:1, 3-18:1, 4-16:1) phospholipase (1-position), mitochondrial membrane | H2O + cardiolipin (1-16:0, 2-16:1, 3-18:1, 4-16:1) => H+ + palmitate + monolysocardiolipin (2-16:1, 3-18:1, 4-16:1) | mitochondrial membrane | 3.5.1.- | CLD1 | -
MLCL (1-16:0, 2-16:1, 4-16:1):PC (1-16:0, 2-18:1) acyltransferase, mitochondrial membrane | monolysocardiolipin (1-16:0, 2-16:1, 4-16:1) + phosphatidylcholine (1-16:0, 2-18:1) <=> cardiolipin (1-16:0, 2-16:1, 3-18:1, 4-16:1) + 1-acylglycerophosphocholine (16:0) | mitochondrial membrane | 2.3.1.23 | TAZ1 | -
MLCL (1-16:0, 2-16:1, 4-16:1):PC (1-16:1, 2-18:1) acyltransferase, mitochondrial membrane | monolysocardiolipin (1-16:0, 2-16:1, 4-16:1) + phosphatidylcholine (1-16:1, 2-18:1) <=> cardiolipin (1-16:0, 2-16:1, 3-18:1, 4-16:1) + 1-acylglycerophosphocholine (16:1) | mitochondrial membrane | 2.3.1.23 | TAZ1 | -
MLCL (1-16:0, 2-16:1, 4-16:1):PC (1-18:0, 2-18:1) acyltransferase, mitochondrial membrane | monolysocardiolipin (1-16:0, 2-16:1, 4-16:1) + phosphatidylcholine (1-18:0, 2-18:1) <=> cardiolipin (1-16:0, 2-16:1, 3-18:1, 4-16:1) + 1-acylglycerophosphocholine (18:0) | mitochondrial membrane | 2.3.1.23 | TAZ1 | -
MLCL (1-16:0, 2-16:1, 4-18:1):PC (1-18:0, 2-16:1) acyltransferase, mitochondrial membrane | monolysocardiolipin (1-16:0, 2-16:1, 4-18:1) + phosphatidylcholine (1-18:0, 2-16:1) <=> cardiolipin (1-16:0, 2-16:1, 3-16:1, 4-18:1) + 1-acylglycerophosphocholine (18:0) | mitochondrial membrane | 2.3.1.23 | TAZ1 | -
CL (1-16:0, 2-16:1, 3-16:1, 4-18:1) phospholipase (1-position), mitochondrial membrane | H2O + cardiolipin (1-16:0, 2-16:1, 3-16:1, 4-18:1) => H+ + palmitate + monolysocardiolipin (2-16:1, 3-16:1, 4-18:1) | mitochondrial membrane | 3.5.1.- | CLD1 | -
MLCL (1-16:0, 2-16:1, 4-18:1):PC (1-16:0, 2-16:1) acyltransferase, mitochondrial membrane | monolysocardiolipin (1-16:0, 2-16:1, 4-18:1) + phosphatidylcholine (1-16:0, 2-16:1) <=> cardiolipin (1-16:0, 2-16:1, 3-16:1, 4-18:1) + 1-acylglycerophosphocholine (16:0) | mitochondrial membrane | 2.3.1.23 | TAZ1 | -
MLCL (1-16:0, 2-16:1, 4-18:1):PC (1-16:1, 2-16:1) acyltransferase, mitochondrial membrane | monolysocardiolipin (1-16:0, 2-16:1, 4-18:1) + phosphatidylcholine (1-16:1, 2-16:1) <=> cardiolipin (1-16:0, 2-16:1, 3-16:1, 4-18:1) + 1-acylglycerophosphocholine (16:1) | mitochondrial membrane | 2.3.1.23 | TAZ1 | -
MLCL (1-16:0, 2-16:1, 4-18:1):PC (1-18:1, 2-16:1) acyltransferase, mitochondrial membrane | monolysocardiolipin (1-16:0, 2-16:1, 4-18:1) + phosphatidylcholine (1-18:1, 2-16:1) <=> cardiolipin (1-16:0, 2-16:1, 3-16:1, 4-18:1) + 1-acylglycerophosphocholine (18:1) | mitochondrial membrane | 2.3.1.23 | TAZ1 | -
MLCL (1-16:0, 2-16:1, 4-18:1):PC (1-18:1, 2-18:1) acyltransferase, mitochondrial membrane | monolysocardiolipin (1-16:0, 2-16:1, 4-18:1) + phosphatidylcholine (1-18:1, 2-18:1) <=> 1-acylglycerophosphocholine (18:1) + cardiolipin (1-16:0, 2-16:1, 3-18:1, 4-18:1) | mitochondrial membrane | 2.3.1.23 | TAZ1 | -
MLCL (1-16:1, 2-16:1, 4-18:1):PC (1-18:1, 2-18:1) acyltransferase, mitochondrial membrane | monolysocardiolipin (1-16:1, 2-16:1, 4-18:1) + phosphatidylcholine (1-18:1, 2-18:1) <=> 1-acylglycerophosphocholine (18:1) + cardiolipin (1-16:1, 2-16:1, 3-18:1, 4-18:1) | mitochondrial membrane | 2.3.1.23 | TAZ1 | -
MLCL (1-18:0, 2-16:1, 4-16:1):PC (1-18:1, 2-16:1) acyltransferase, mitochondrial membrane | monolysocardiolipin (1-18:0, 2-16:1, 4-16:1) + phosphatidylcholine (1-18:1, 2-16:1) <=> cardiolipin (1-18:0, 2-16:1, 3-16:1, 4-16:1) + 1-acylglycerophosphocholine (18:1) | mitochondrial membrane | 2.3.1.23 | TAZ1 | -
CL (1-18:0, 2-16:1, 3-16:1, 4-16:1) phospholipase (1-position), mitochondrial membrane | H2O + cardiolipin (1-18:0, 2-16:1, 3-16:1, 4-16:1) => H+ + monolysocardiolipin (2-16:1, 3-16:1, 4-16:1) + stearate | mitochondrial membrane | 3.5.1.- | CLD1 | -
MLCL (1-18:0, 2-16:1, 4-16:1):PC (1-16:0, 2-16:1) acyltransferase, mitochondrial membrane | monolysocardiolipin (1-18:0, 2-16:1, 4-16:1) + phosphatidylcholine (1-16:0, 2-16:1) <=> cardiolipin (1-18:0, 2-16:1, 3-16:1, 4-16:1) + 1-acylglycerophosphocholine (16:0) | mitochondrial membrane | 2.3.1.23 | TAZ1 | -
MLCL (1-18:0, 2-16:1, 4-16:1):PC (1-16:1, 2-16:1) acyltransferase, mitochondrial membrane | monolysocardiolipin (1-18:0, 2-16:1, 4-16:1) + phosphatidylcholine (1-16:1, 2-16:1) <=> cardiolipin (1-18:0, 2-16:1, 3-16:1, 4-16:1) + 1-acylglycerophosphocholine (16:1) | mitochondrial membrane | 2.3.1.23 | TAZ1 | -
MLCL (1-18:0, 2-16:1, 4-16:1):PC (1-18:0, 2-16:1) acyltransferase, mitochondrial membrane | monolysocardiolipin (1-18:0, 2-16:1, 4-16:1) + phosphatidylcholine (1-18:0, 2-16:1) <=> cardiolipin (1-18:0, 2-16:1, 3-16:1, 4-16:1) + 1-acylglycerophosphocholine (18:0) | mitochondrial membrane | 2.3.1.23 | TAZ1 | -
MLCL (1-16:0, 2-16:1, 4-18:1):PC (1-18:0, 2-18:1) acyltransferase, mitochondrial membrane | monolysocardiolipin (1-16:0, 2-16:1, 4-18:1) + phosphatidylcholine (1-18:0, 2-18:1) <=> 1-acylglycerophosphocholine (18:0) + cardiolipin (1-16:0, 2-16:1, 3-18:1, 4-18:1) | mitochondrial membrane | 2.3.1.23 | TAZ1 | -
MLCL (1-16:1, 2-16:1, 4-18:1):PC (1-18:0, 2-18:1) acyltransferase, mitochondrial membrane | monolysocardiolipin (1-16:1, 2-16:1, 4-18:1) + phosphatidylcholine (1-18:0, 2-18:1) <=> 1-acylglycerophosphocholine (18:0) + cardiolipin (1-16:1, 2-16:1, 3-18:1, 4-18:1) | mitochondrial membrane | 2.3.1.23 | TAZ1 | -
MLCL (1-18:0, 2-16:1, 4-16:1):PC (1-18:0, 2-18:1) acyltransferase, mitochondrial membrane | monolysocardiolipin (1-18:0, 2-16:1, 4-16:1) + phosphatidylcholine (1-18:0, 2-18:1) <=> cardiolipin (1-18:0, 2-16:1, 3-18:1, 4-16:1) + 1-acylglycerophosphocholine (18:0) | mitochondrial membrane | 2.3.1.23 | TAZ1 | -
CL (1-18:0, 2-16:1, 3-18:1, 4-16:1) phospholipase (1-position), mitochondrial membrane | H2O + cardiolipin (1-18:0, 2-16:1, 3-18:1, 4-16:1) => H+ + monolysocardiolipin (2-16:1, 3-18:1, 4-16:1) + stearate | mitochondrial membrane | 3.5.1.- | CLD1 | -
MLCL (1-18:0, 2-16:1, 4-16:1):PC (1-16:0, 2-18:1) acyltransferase, mitochondrial membrane | monolysocardiolipin (1-18:0, 2-16:1, 4-16:1) + phosphatidylcholine (1-16:0, 2-18:1) <=> cardiolipin (1-18:0, 2-16:1, 3-18:1, 4-16:1) + 1-acylglycerophosphocholine (16:0) | mitochondrial membrane | 2.3.1.23 | TAZ1 | -
MLCL (1-18:0, 2-16:1, 4-16:1):PC (1-16:1, 2-18:1) acyltransferase, mitochondrial membrane | monolysocardiolipin (1-18:0, 2-16:1, 4-16:1) + phosphatidylcholine (1-16:1, 2-18:1) <=> cardiolipin (1-18:0, 2-16:1, 3-18:1, 4-16:1) + 1-acylglycerophosphocholine (16:1) | mitochondrial membrane | 2.3.1.23 | TAZ1 | -
MLCL (1-18:0, 2-16:1, 4-16:1):PC (1-18:1, 2-18:1) acyltransferase, mitochondrial membrane | monolysocardiolipin (1-18:0, 2-16:1, 4-16:1) + phosphatidylcholine (1-18:1, 2-18:1) <=> cardiolipin (1-18:0, 2-16:1, 3-18:1, 4-16:1) + 1-acylglycerophosphocholine (18:1) | mitochondrial membrane | 2.3.1.23 | TAZ1 | -
MLCL (1-18:0, 2-16:1, 4-18:1):PC (1-18:1, 2-16:1) acyltransferase, mitochondrial membrane | monolysocardiolipin (1-18:0, 2-16:1, 4-18:1) + phosphatidylcholine (1-18:1, 2-16:1) <=> cardiolipin (1-18:0, 2-16:1, 3-16:1, 4-18:1) + 1-acylglycerophosphocholine (18:1) | mitochondrial membrane | 2.3.1.23 | TAZ1 | -
CL (1-18:0, 2-16:1, 3-16:1, 4-18:1) phospholipase (1-position), mitochondrial membrane | H2O + cardiolipin (1-18:0, 2-16:1, 3-16:1, 4-18:1) => H+ + monolysocardiolipin (2-16:1, 3-16:1, 4-18:1) + stearate | mitochondrial membrane | 3.5.1.- | CLD1 | -
MLCL (1-18:0, 2-16:1, 4-18:1):PC (1-16:0, 2-16:1) acyltransferase, mitochondrial membrane | monolysocardiolipin (1-18:0, 2-16:1, 4-18:1) + phosphatidylcholine (1-16:0, 2-16:1) <=> cardiolipin (1-18:0, 2-16:1, 3-16:1, 4-18:1) + 1-acylglycerophosphocholine (16:0) | mitochondrial membrane | 2.3.1.23 | TAZ1 | -
MLCL (1-18:0, 2-16:1, 4-18:1):PC (1-16:1, 2-16:1) acyltransferase, mitochondrial membrane | monolysocardiolipin (1-18:0, 2-16:1, 4-18:1) + phosphatidylcholine (1-16:1, 2-16:1) <=> cardiolipin (1-18:0, 2-16:1, 3-16:1, 4-18:1) + 1-acylglycerophosphocholine (16:1) | mitochondrial membrane | 2.3.1.23 | TAZ1 | -
MLCL (1-18:0, 2-16:1, 4-18:1):PC (1-18:0, 2-16:1) acyltransferase, mitochondrial membrane | monolysocardiolipin (1-18:0, 2-16:1, 4-18:1) + phosphatidylcholine (1-18:0, 2-16:1) <=> cardiolipin (1-18:0, 2-16:1, 3-16:1, 4-18:1) + 1-acylglycerophosphocholine (18:0) | mitochondrial membrane | 2.3.1.23 | TAZ1 | -
MLCL (1-18:0, 2-16:1, 4-18:1):PC (1-18:0, 2-18:1) acyltransferase, mitochondrial membrane | monolysocardiolipin (1-18:0, 2-16:1, 4-18:1) + phosphatidylcholine (1-18:0, 2-18:1) <=> 1-acylglycerophosphocholine (18:0) + cardiolipin (1-18:0, 2-16:1, 3-18:1, 4-18:1) | mitochondrial membrane | 2.3.1.23 | TAZ1 | -
MLCL (1-18:1, 2-16:1, 4-18:1):PC (1-18:0, 2-18:1) acyltransferase, mitochondrial membrane | monolysocardiolipin (1-18:1, 2-16:1, 4-18:1) + phosphatidylcholine (1-18:0, 2-18:1) <=> 1-acylglycerophosphocholine (18:0) + cardiolipin (1-18:1, 2-16:1, 3-18:1, 4-18:1) | mitochondrial membrane | 2.3.1.23 | TAZ1 | -
MLCL (1-16:0, 2-18:1, 4-16:1):PC (1-18:0, 2-16:1) acyltransferase, mitochondrial membrane | monolysocardiolipin (1-16:0, 2-18:1, 4-16:1) + phosphatidylcholine (1-18:0, 2-16:1) <=> cardiolipin (1-16:0, 2-18:1, 3-16:1, 4-16:1) + 1-acylglycerophosphocholine (18:0) | mitochondrial membrane | 2.3.1.23 | TAZ1 | -
CL (1-16:0, 2-18:1, 3-16:1, 4-16:1) phospholipase (1-position), mitochondrial membrane | H2O + cardiolipin (1-16:0, 2-18:1, 3-16:1, 4-16:1) => H+ + palmitate + monolysocardiolipin (2-18:1, 3-16:1, 4-16:1) | mitochondrial membrane | 3.5.1.- | CLD1 | -
MLCL (2-18:1, 3-16:1, 4-16:1):PC (1-16:0, 2-18:1) acyltransferase, mitochondrial membrane | monolysocardiolipin (2-18:1, 3-16:1, 4-16:1) + phosphatidylcholine (1-16:0, 2-18:1) <=> 1-acylglycerophosphocholine (16:0) + cardiolipin (1-18:1, 2-18:1, 3-16:1, 4-16:1) | mitochondrial membrane | 2.3.1.23 | TAZ1 | -
MLCL (2-18:1, 3-16:0, 4-16:1):PC (1-16:0, 2-18:1) acyltransferase, mitochondrial membrane | monolysocardiolipin (2-18:1, 3-16:0, 4-16:1) + phosphatidylcholine (1-16:0, 2-18:1) <=> 1-acylglycerophosphocholine (16:0) + cardiolipin (1-18:1, 2-18:1, 3-16:0, 4-16:1) | mitochondrial membrane | 2.3.1.23 | TAZ1 | -
MLCL (2-18:1, 3-18:0, 4-16:1):PC (1-16:0, 2-18:1) acyltransferase, mitochondrial membrane | monolysocardiolipin (2-18:1, 3-18:0, 4-16:1) + phosphatidylcholine (1-16:0, 2-18:1) <=> 1-acylglycerophosphocholine (16:0) + cardiolipin (1-18:1, 2-18:1, 3-18:0, 4-16:1) | mitochondrial membrane | 2.3.1.23 | TAZ1 | -
MLCL (2-18:1, 3-18:1, 4-16:1):PC (1-16:0, 2-18:1) acyltransferase, mitochondrial membrane | monolysocardiolipin (2-18:1, 3-18:1, 4-16:1) + phosphatidylcholine (1-16:0, 2-18:1) <=> 1-acylglycerophosphocholine (16:0) + cardiolipin (1-18:1, 2-18:1, 3-18:1, 4-16:1) | mitochondrial membrane | 2.3.1.23 | TAZ1 | -
MLCL (2-18:1, 3-16:0, 4-18:1):PC (1-16:0, 2-18:1) acyltransferase, mitochondrial membrane | monolysocardiolipin (2-18:1, 3-16:0, 4-18:1) + phosphatidylcholine (1-16:0, 2-18:1) <=> 1-acylglycerophosphocholine (16:0) + cardiolipin (1-18:1, 2-18:1, 3-16:0, 4-18:1) | mitochondrial membrane | 2.3.1.23 | TAZ1 | -
MLCL (2-18:1, 3-16:1, 4-18:1):PC (1-16:0, 2-18:1) acyltransferase, mitochondrial membrane | monolysocardiolipin (2-18:1, 3-16:1, 4-18:1) + phosphatidylcholine (1-16:0, 2-18:1) <=> 1-acylglycerophosphocholine (16:0) + cardiolipin (1-18:1, 2-18:1, 3-16:1, 4-18:1) | mitochondrial membrane | 2.3.1.23 | TAZ1 | -
MLCL (1-16:0, 2-16:1, 4-18:1):PC (1-16:0, 2-18:1) acyltransferase, mitochondrial membrane | monolysocardiolipin (1-16:0, 2-16:1, 4-18:1) + phosphatidylcholine (1-16:0, 2-18:1) <=> 1-acylglycerophosphocholine (16:0) + cardiolipin (1-16:0, 2-16:1, 3-18:1, 4-18:1) | mitochondrial membrane | 2.3.1.23 | TAZ1 | -
MLCL (1-16:1, 2-16:1, 4-18:1):PC (1-16:0, 2-18:1) acyltransferase, mitochondrial membrane | monolysocardiolipin (1-16:1, 2-16:1, 4-18:1) + phosphatidylcholine (1-16:0, 2-18:1) <=> 1-acylglycerophosphocholine (16:0) + cardiolipin (1-16:1, 2-16:1, 3-18:1, 4-18:1) | mitochondrial membrane | 2.3.1.23 | TAZ1 | -
MLCL (1-18:0, 2-16:1, 4-18:1):PC (1-16:0, 2-18:1) acyltransferase, mitochondrial membrane | monolysocardiolipin (1-18:0, 2-16:1, 4-18:1) + phosphatidylcholine (1-16:0, 2-18:1) <=> 1-acylglycerophosphocholine (16:0) + cardiolipin (1-18:0, 2-16:1, 3-18:1, 4-18:1) | mitochondrial membrane | 2.3.1.23 | TAZ1 | -
MLCL (1-18:1, 2-16:1, 4-18:1):PC (1-16:0, 2-18:1) acyltransferase, mitochondrial membrane | monolysocardiolipin (1-18:1, 2-16:1, 4-18:1) + phosphatidylcholine (1-16:0, 2-18:1) <=> 1-acylglycerophosphocholine (16:0) + cardiolipin (1-18:1, 2-16:1, 3-18:1, 4-18:1) | mitochondrial membrane | 2.3.1.23 | TAZ1 | -
MLCL (1-16:0, 2-18:1, 4-16:1):PC (1-16:0, 2-16:1) acyltransferase, mitochondrial membrane | monolysocardiolipin (1-16:0, 2-18:1, 4-16:1) + phosphatidylcholine (1-16:0, 2-16:1) <=> cardiolipin (1-16:0, 2-18:1, 3-16:1, 4-16:1) + 1-acylglycerophosphocholine (16:0) | mitochondrial membrane | 2.3.1.23 | TAZ1 | -
MLCL (1-16:0, 2-18:1, 4-16:1):PC (1-16:1, 2-16:1) acyltransferase, mitochondrial membrane | monolysocardiolipin (1-16:0, 2-18:1, 4-16:1) + phosphatidylcholine (1-16:1, 2-16:1) <=> cardiolipin (1-16:0, 2-18:1, 3-16:1, 4-16:1) + 1-acylglycerophosphocholine (16:1) | mitochondrial membrane | 2.3.1.23 | TAZ1 | -
MLCL (1-16:0, 2-18:1, 4-16:1):PC (1-18:1, 2-16:1) acyltransferase, mitochondrial membrane | monolysocardiolipin (1-16:0, 2-18:1, 4-16:1) + phosphatidylcholine (1-18:1, 2-16:1) <=> cardiolipin (1-16:0, 2-18:1, 3-16:1, 4-16:1) + 1-acylglycerophosphocholine (18:1) | mitochondrial membrane | 2.3.1.23 | TAZ1 | -
MLCL (1-18:0, 2-16:1, 4-18:1):PC (1-18:1, 2-18:1) acyltransferase, mitochondrial membrane | monolysocardiolipin (1-18:0, 2-16:1, 4-18:1) + phosphatidylcholine (1-18:1, 2-18:1) <=> 1-acylglycerophosphocholine (18:1) + cardiolipin (1-18:0, 2-16:1, 3-18:1, 4-18:1) | mitochondrial membrane | 2.3.1.23 | TAZ1 | -
MLCL (1-18:1, 2-16:1, 4-18:1):PC (1-18:1, 2-18:1) acyltransferase, mitochondrial membrane | monolysocardiolipin (1-18:1, 2-16:1, 4-18:1) + phosphatidylcholine (1-18:1, 2-18:1) <=> 1-acylglycerophosphocholine (18:1) + cardiolipin (1-18:1, 2-16:1, 3-18:1, 4-18:1) | mitochondrial membrane | 2.3.1.23 | TAZ1 | -
MLCL (1-16:0, 2-18:1, 4-16:1):PC (1-18:1, 2-18:1) acyltransferase, mitochondrial membrane | monolysocardiolipin (1-16:0, 2-18:1, 4-16:1) + phosphatidylcholine (1-18:1, 2-18:1) <=> cardiolipin (1-16:0, 2-18:1, 3-18:1, 4-16:1) + 1-acylglycerophosphocholine (18:1) | mitochondrial membrane | 2.3.1.23 | TAZ1 | -
CL (1-16:0, 2-18:1, 3-18:1, 4-16:1) phospholipase (1-position), mitochondrial membrane | H2O + cardiolipin (1-16:0, 2-18:1, 3-18:1, 4-16:1) => H+ + palmitate + monolysocardiolipin (2-18:1, 3-18:1, 4-16:1) | mitochondrial membrane | 3.5.1.- | CLD1 | -
MLCL (1-16:0, 2-18:1, 4-16:1):PC (1-16:0, 2-18:1) acyltransferase, mitochondrial membrane | monolysocardiolipin (1-16:0, 2-18:1, 4-16:1) + phosphatidylcholine (1-16:0, 2-18:1) <=> cardiolipin (1-16:0, 2-18:1, 3-18:1, 4-16:1) + 1-acylglycerophosphocholine (16:0) | mitochondrial membrane | 2.3.1.23 | TAZ1 | -
MLCL (1-16:0, 2-18:1, 4-16:1):PC (1-16:1, 2-18:1) acyltransferase, mitochondrial membrane | monolysocardiolipin (1-16:0, 2-18:1, 4-16:1) + phosphatidylcholine (1-16:1, 2-18:1) <=> cardiolipin (1-16:0, 2-18:1, 3-18:1, 4-16:1) + 1-acylglycerophosphocholine (16:1) | mitochondrial membrane | 2.3.1.23 | TAZ1 | -
MLCL (1-16:0, 2-18:1, 4-16:1):PC (1-18:0, 2-18:1) acyltransferase, mitochondrial membrane | monolysocardiolipin (1-16:0, 2-18:1, 4-16:1) + phosphatidylcholine (1-18:0, 2-18:1) <=> cardiolipin (1-16:0, 2-18:1, 3-18:1, 4-16:1) + 1-acylglycerophosphocholine (18:0) | mitochondrial membrane | 2.3.1.23 | TAZ1 | -
MLCL (1-16:0, 2-18:1, 4-18:1):PC (1-18:0, 2-16:1) acyltransferase, mitochondrial membrane | monolysocardiolipin (1-16:0, 2-18:1, 4-18:1) + phosphatidylcholine (1-18:0, 2-16:1) <=> cardiolipin (1-16:0, 2-18:1, 3-16:1, 4-18:1) + 1-acylglycerophosphocholine (18:0) | mitochondrial membrane | 2.3.1.23 | TAZ1 | -
CL (1-16:0, 2-18:1, 3-16:1, 4-18:1) phospholipase (1-position), mitochondrial membrane | H2O + cardiolipin (1-16:0, 2-18:1, 3-16:1, 4-18:1) => H+ + palmitate + monolysocardiolipin (2-18:1, 3-16:1, 4-18:1) | mitochondrial membrane | 3.5.1.- | CLD1 | -
MLCL (2-18:1, 3-16:1, 4-18:1):PC (1-16:1, 2-18:1) acyltransferase, mitochondrial membrane | monolysocardiolipin (2-18:1, 3-16:1, 4-18:1) + phosphatidylcholine (1-16:1, 2-18:1) <=> 1-acylglycerophosphocholine (16:1) + cardiolipin (1-18:1, 2-18:1, 3-16:1, 4-18:1) | mitochondrial membrane | 2.3.1.23 | TAZ1 | -
MLCL (2-18:1, 3-16:0, 4-18:1):PC (1-16:1, 2-18:1) acyltransferase, mitochondrial membrane | monolysocardiolipin (2-18:1, 3-16:0, 4-18:1) + phosphatidylcholine (1-16:1, 2-18:1) <=> 1-acylglycerophosphocholine (16:1) + cardiolipin (1-18:1, 2-18:1, 3-16:0, 4-18:1) | mitochondrial membrane | 2.3.1.23 | TAZ1 | -
MLCL (1-16:0, 2-16:1, 4-18:1):PC (1-16:1, 2-18:1) acyltransferase, mitochondrial membrane | monolysocardiolipin (1-16:0, 2-16:1, 4-18:1) + phosphatidylcholine (1-16:1, 2-18:1) <=> 1-acylglycerophosphocholine (16:1) + cardiolipin (1-16:0, 2-16:1, 3-18:1, 4-18:1) | mitochondrial membrane | 2.3.1.23 | TAZ1 | -
MLCL (1-16:1, 2-16:1, 4-18:1):PC (1-16:1, 2-18:1) acyltransferase, mitochondrial membrane | monolysocardiolipin (1-16:1, 2-16:1, 4-18:1) + phosphatidylcholine (1-16:1, 2-18:1) <=> 1-acylglycerophosphocholine (16:1) + cardiolipin (1-16:1, 2-16:1, 3-18:1, 4-18:1) | mitochondrial membrane | 2.3.1.23 | TAZ1 | -
MLCL (1-18:0, 2-16:1, 4-18:1):PC (1-16:1, 2-18:1) acyltransferase, mitochondrial membrane | monolysocardiolipin (1-18:0, 2-16:1, 4-18:1) + phosphatidylcholine (1-16:1, 2-18:1) <=> 1-acylglycerophosphocholine (16:1) + cardiolipin (1-18:0, 2-16:1, 3-18:1, 4-18:1) | mitochondrial membrane | 2.3.1.23 | TAZ1 | -
MLCL (1-18:1, 2-16:1, 4-18:1):PC (1-16:1, 2-18:1) acyltransferase, mitochondrial membrane | monolysocardiolipin (1-18:1, 2-16:1, 4-18:1) + phosphatidylcholine (1-16:1, 2-18:1) <=> 1-acylglycerophosphocholine (16:1) + cardiolipin (1-18:1, 2-16:1, 3-18:1, 4-18:1) | mitochondrial membrane | 2.3.1.23 | TAZ1 | -
MLCL (1-16:0, 2-18:1, 4-18:1):PC (1-16:1, 2-16:1) acyltransferase, mitochondrial membrane | monolysocardiolipin (1-16:0, 2-18:1, 4-18:1) + phosphatidylcholine (1-16:1, 2-16:1) <=> cardiolipin (1-16:0, 2-18:1, 3-16:1, 4-18:1) + 1-acylglycerophosphocholine (16:1) | mitochondrial membrane | 2.3.1.23 | TAZ1 | -
MLCL (1-16:0, 2-18:1, 4-18:1):PC (1-16:0, 2-16:1) acyltransferase, mitochondrial membrane | monolysocardiolipin (1-16:0, 2-18:1, 4-18:1) + phosphatidylcholine (1-16:0, 2-16:1) <=> cardiolipin (1-16:0, 2-18:1, 3-16:1, 4-18:1) + 1-acylglycerophosphocholine (16:0) | mitochondrial membrane | 2.3.1.23 | TAZ1 | -
MLCL (1-16:0, 2-18:1, 4-18:1):PC (1-18:1, 2-16:1) acyltransferase, mitochondrial membrane | monolysocardiolipin (1-16:0, 2-18:1, 4-18:1) + phosphatidylcholine (1-18:1, 2-16:1) <=> cardiolipin (1-16:0, 2-18:1, 3-16:1, 4-18:1) + 1-acylglycerophosphocholine (18:1) | mitochondrial membrane | 2.3.1.23 | TAZ1 | -
MLCL (1-16:0, 2-18:1, 4-18:1):PC (1-18:1, 2-18:1) acyltransferase, mitochondrial membrane | monolysocardiolipin (1-16:0, 2-18:1, 4-18:1) + phosphatidylcholine (1-18:1, 2-18:1) <=> 1-acylglycerophosphocholine (18:1) + cardiolipin (1-16:0, 2-18:1, 3-18:1, 4-18:1) | mitochondrial membrane | 2.3.1.23 | TAZ1 | -
MLCL (1-16:1, 2-18:1, 4-18:1):PC (1-18:1, 2-18:1) acyltransferase, mitochondrial membrane | monolysocardiolipin (1-16:1, 2-18:1, 4-18:1) + phosphatidylcholine (1-18:1, 2-18:1) <=> 1-acylglycerophosphocholine (18:1) + cardiolipin (1-16:1, 2-18:1, 3-18:1, 4-18:1) | mitochondrial membrane | 2.3.1.23 | TAZ1 | -
MLCL (1-16:1, 2-18:1, 4-18:1):PC (1-16:0, 2-18:1) acyltransferase, mitochondrial membrane | monolysocardiolipin (1-16:1, 2-18:1, 4-18:1) + phosphatidylcholine (1-16:0, 2-18:1) <=> 1-acylglycerophosphocholine (16:0) + cardiolipin (1-16:1, 2-18:1, 3-18:1, 4-18:1) | mitochondrial membrane | 2.3.1.23 | TAZ1 | -
MLCL (1-16:0, 2-18:1, 4-18:1):PC (1-16:0, 2-18:1) acyltransferase, mitochondrial membrane | monolysocardiolipin (1-16:0, 2-18:1, 4-18:1) + phosphatidylcholine (1-16:0, 2-18:1) <=> 1-acylglycerophosphocholine (16:0) + cardiolipin (1-16:0, 2-18:1, 3-18:1, 4-18:1) | mitochondrial membrane | 2.3.1.23 | TAZ1 | -
MLCL (1-16:0, 2-18:1, 4-18:1):PC (1-16:1, 2-18:1) acyltransferase, mitochondrial membrane | monolysocardiolipin (1-16:0, 2-18:1, 4-18:1) + phosphatidylcholine (1-16:1, 2-18:1) <=> 1-acylglycerophosphocholine (16:1) + cardiolipin (1-16:0, 2-18:1, 3-18:1, 4-18:1) | mitochondrial membrane | 2.3.1.23 | TAZ1 | -
MLCL (1-16:1, 2-18:1, 4-18:1):PC (1-16:1, 2-18:1) acyltransferase, mitochondrial membrane | monolysocardiolipin (1-16:1, 2-18:1, 4-18:1) + phosphatidylcholine (1-16:1, 2-18:1) <=> 1-acylglycerophosphocholine (16:1) + cardiolipin (1-16:1, 2-18:1, 3-18:1, 4-18:1) | mitochondrial membrane | 2.3.1.23 | TAZ1 | -
MLCL (1-16:1, 2-18:1, 4-18:1):PC (1-18:0, 2-18:1) acyltransferase, mitochondrial membrane | monolysocardiolipin (1-16:1, 2-18:1, 4-18:1) + phosphatidylcholine (1-18:0, 2-18:1) <=> 1-acylglycerophosphocholine (18:0) + cardiolipin (1-16:1, 2-18:1, 3-18:1, 4-18:1) | mitochondrial membrane | 2.3.1.23 | TAZ1 | -
MLCL (1-16:0, 2-18:1, 4-18:1):PC (1-18:0, 2-18:1) acyltransferase, mitochondrial membrane | monolysocardiolipin (1-16:0, 2-18:1, 4-18:1) + phosphatidylcholine (1-18:0, 2-18:1) <=> 1-acylglycerophosphocholine (18:0) + cardiolipin (1-16:0, 2-18:1, 3-18:1, 4-18:1) | mitochondrial membrane | 2.3.1.23 | TAZ1 | -
CL (1-16:0, 2-16:1, 3-16:0, 4-16:1) phospholipase (3-position), mitochondrial membrane | H2O + cardiolipin (1-16:0, 2-16:1, 3-16:0, 4-16:1) => H+ + palmitate + monolysocardiolipin (1-16:0, 2-16:1, 4-16:1) | mitochondrial membrane | 3.5.1.- | CLD1 | -
CL synthase (1-16:1, 2-16:1, 3-16:0, 4-16:1), mitochondrial membrane | CDP-diacylglycerol (1-16:1, 2-16:1) + phosphatidylglycerol (1-16:0, 2-16:1) => H+ + CMP + cardiolipin (1-16:1, 2-16:1, 3-16:0, 4-16:1) | mitochondrial membrane | 2.7.8.41 | CRD1 | -
CL synthase (1-18:0, 2-16:1, 3-16:0, 4-16:1), mitochondrial membrane | CDP-diacylglycerol (1-18:0, 2-16:1) + phosphatidylglycerol (1-16:0, 2-16:1) => H+ + CMP + cardiolipin (1-18:0, 2-16:1, 3-16:0, 4-16:1) | mitochondrial membrane | 2.7.8.41 | CRD1 | -
CL (1-18:0, 2-16:1, 3-16:0, 4-16:1) phospholipase (1-position), mitochondrial membrane | H2O + cardiolipin (1-18:0, 2-16:1, 3-16:0, 4-16:1) => H+ + monolysocardiolipin (2-16:1, 3-16:0, 4-16:1) + stearate | mitochondrial membrane | 3.5.1.- | CLD1 | -
CL (1-18:0, 2-16:1, 3-16:0, 4-16:1) phospholipase (3-position), mitochondrial membrane | H2O + cardiolipin (1-18:0, 2-16:1, 3-16:0, 4-16:1) => H+ + palmitate + monolysocardiolipin (1-18:0, 2-16:1, 4-16:1) | mitochondrial membrane | 3.5.1.- | CLD1 | -
CL synthase (1-18:1, 2-16:1, 3-16:0, 4-16:1), mitochondrial membrane | CDP-diacylglycerol (1-18:1, 2-16:1) + phosphatidylglycerol (1-16:0, 2-16:1) => H+ + CMP + cardiolipin (1-18:1, 2-16:1, 3-16:0, 4-16:1) | mitochondrial membrane | 2.7.8.41 | CRD1 | -
CL synthase (1-16:0, 2-18:1, 3-16:0, 4-16:1), mitochondrial membrane | CDP-diacylglycerol (1-16:0, 2-18:1) + phosphatidylglycerol (1-16:0, 2-16:1) => H+ + CMP + cardiolipin (1-16:0, 2-18:1, 3-16:0, 4-16:1) | mitochondrial membrane | 2.7.8.41 | CRD1 | -
CL (1-16:0, 2-18:1, 3-16:0, 4-16:1) phospholipase (1-position), mitochondrial membrane | H2O + cardiolipin (1-16:0, 2-18:1, 3-16:0, 4-16:1) => H+ + palmitate + monolysocardiolipin (2-18:1, 3-16:0, 4-16:1) | mitochondrial membrane | 3.5.1.- | CLD1 | -
CL (1-16:0, 2-18:1, 3-16:0, 4-16:1) phospholipase (3-position), mitochondrial membrane | H2O + cardiolipin (1-16:0, 2-18:1, 3-16:0, 4-16:1) => H+ + palmitate + monolysocardiolipin (1-16:0, 2-18:1, 4-16:1) | mitochondrial membrane | 3.5.1.- | CLD1 | -
CL synthase (1-16:1, 2-18:1, 3-16:0, 4-16:1), mitochondrial membrane | CDP-diacylglycerol (1-16:1, 2-18:1) + phosphatidylglycerol (1-16:0, 2-16:1) => H+ + CMP + cardiolipin (1-16:1, 2-18:1, 3-16:0, 4-16:1) | mitochondrial membrane | 2.7.8.41 | CRD1 | -
PG phospholipase C (1-16:0, 2-16:1), mitochondrial membrane | H2O + phosphatidylglycerol (1-16:0, 2-16:1) => H+ + glycerol 3-phosphate + diglyceride (1-16:0, 2-16:1) | mitochondrial membrane | 3.1.4.- | PGC1 | -
phosphatidylglycerolphosphate synthase (1-16:1, 2-16:1), mitochondrial membrane | CDP-diacylglycerol (1-16:1, 2-16:1) + glycerol 3-phosphate => H+ + CMP + 3-(3-sn-phosphatidyl)-sn-glycerol 1-phosphate (1-16:1, 2-16:1) | mitochondrial membrane | 2.7.8.5 | PGS1 | -
PGP phosphatase (1-16:1, 2-16:1), mitochondrial membrane | 3-(3-sn-phosphatidyl)-sn-glycerol 1-phosphate (1-16:1, 2-16:1) + H2O => phosphate + phosphatidylglycerol (1-16:1, 2-16:1) | mitochondrial membrane | 3.1.3.27 | GEP4 | -
CL synthase (1-16:0, 2-16:1, 3-16:1, 4-16:1), mitochondrial membrane | CDP-diacylglycerol (1-16:0, 2-16:1) + phosphatidylglycerol (1-16:1, 2-16:1) => H+ + CMP + cardiolipin (1-16:0, 2-16:1, 3-16:1, 4-16:1) | mitochondrial membrane | 2.7.8.41 | CRD1 | -
CL synthase (1-16:1, 2-16:1, 3-16:1, 4-16:1), mitochondrial membrane | CDP-diacylglycerol (1-16:1, 2-16:1) + phosphatidylglycerol (1-16:1, 2-16:1) => H+ + CMP + cardiolipin (1-16:1, 2-16:1, 3-16:1, 4-16:1) | mitochondrial membrane | 2.7.8.41 | CRD1 | -
CL synthase (1-18:0, 2-16:1, 3-16:1, 4-16:1), mitochondrial membrane | CDP-diacylglycerol (1-18:0, 2-16:1) + phosphatidylglycerol (1-16:1, 2-16:1) => H+ + CMP + cardiolipin (1-18:0, 2-16:1, 3-16:1, 4-16:1) | mitochondrial membrane | 2.7.8.41 | CRD1 | -
CL synthase (1-18:1, 2-16:1, 3-16:1, 4-16:1), mitochondrial membrane | CDP-diacylglycerol (1-18:1, 2-16:1) + phosphatidylglycerol (1-16:1, 2-16:1) => H+ + CMP + cardiolipin (1-18:1, 2-16:1, 3-16:1, 4-16:1) | mitochondrial membrane | 2.7.8.41 | CRD1 | -
CL synthase (1-16:0, 2-18:1, 3-16:1, 4-16:1), mitochondrial membrane | CDP-diacylglycerol (1-16:0, 2-18:1) + phosphatidylglycerol (1-16:1, 2-16:1) => H+ + CMP + cardiolipin (1-16:0, 2-18:1, 3-16:1, 4-16:1) | mitochondrial membrane | 2.7.8.41 | CRD1 | -
CL synthase (1-16:1, 2-18:1, 3-16:1, 4-16:1), mitochondrial membrane | CDP-diacylglycerol (1-16:1, 2-18:1) + phosphatidylglycerol (1-16:1, 2-16:1) => H+ + CMP + cardiolipin (1-16:1, 2-18:1, 3-16:1, 4-16:1) | mitochondrial membrane | 2.7.8.41 | CRD1 | -
PG phospholipase C (1-16:1, 2-16:1), mitochondrial membrane | H2O + phosphatidylglycerol (1-16:1, 2-16:1) => H+ + glycerol 3-phosphate + diglyceride (1-16:1, 2-16:1) | mitochondrial membrane | 3.1.4.- | PGC1 | -
phosphatidylglycerolphosphate synthase (1-18:0, 2-16:1), mitochondrial membrane | CDP-diacylglycerol (1-18:0, 2-16:1) + glycerol 3-phosphate => H+ + CMP + 3-(3-sn-phosphatidyl)-sn-glycerol 1-phosphate (1-18:0, 2-16:1) | mitochondrial membrane | 2.7.8.5 | PGS1 | -
PGP phosphatase (1-18:0, 2-16:1), mitochondrial membrane | 3-(3-sn-phosphatidyl)-sn-glycerol 1-phosphate (1-18:0, 2-16:1) + H2O => phosphate + phosphatidylglycerol (1-18:0, 2-16:1) | mitochondrial membrane | 3.1.3.27 | GEP4 | -
CL synthase (1-16:0, 2-16:1, 3-18:0, 4-16:1), mitochondrial membrane | CDP-diacylglycerol (1-16:0, 2-16:1) + phosphatidylglycerol (1-18:0, 2-16:1) => H+ + CMP + cardiolipin (1-16:0, 2-16:1, 3-18:0, 4-16:1) | mitochondrial membrane | 2.7.8.41 | CRD1 | -
CL (1-16:0, 2-16:1, 3-18:0, 4-16:1) phospholipase (1-position), mitochondrial membrane | H2O + cardiolipin (1-16:0, 2-16:1, 3-18:0, 4-16:1) => H+ + palmitate + monolysocardiolipin (2-16:1, 3-18:0, 4-16:1) | mitochondrial membrane | 3.5.1.- | CLD1 | -
CL (1-16:0, 2-16:1, 3-18:0, 4-16:1) phospholipase (3-position), mitochondrial membrane | H2O + cardiolipin (1-16:0, 2-16:1, 3-18:0, 4-16:1) => H+ + stearate + monolysocardiolipin (1-16:0, 2-16:1, 4-16:1) | mitochondrial membrane | 3.5.1.- | CLD1 | -
CL synthase (1-16:1, 2-16:1, 3-18:0, 4-16:1), mitochondrial membrane | CDP-diacylglycerol (1-16:1, 2-16:1) + phosphatidylglycerol (1-18:0, 2-16:1) => H+ + CMP + cardiolipin (1-16:1, 2-16:1, 3-18:0, 4-16:1) | mitochondrial membrane | 2.7.8.41 | CRD1 | -
CL synthase (1-18:0, 2-16:1, 3-18:0, 4-16:1), mitochondrial membrane | CDP-diacylglycerol (1-18:0, 2-16:1) + phosphatidylglycerol (1-18:0, 2-16:1) => H+ + CMP + cardiolipin (1-18:0, 2-16:1, 3-18:0, 4-16:1) | mitochondrial membrane | 2.7.8.41 | CRD1 | -
CL (1-18:0, 2-16:1, 3-18:0, 4-16:1) phospholipase (1-position), mitochondrial membrane | H2O + cardiolipin (1-18:0, 2-16:1, 3-18:0, 4-16:1) => H+ + monolysocardiolipin (2-16:1, 3-18:0, 4-16:1) + stearate | mitochondrial membrane | 3.5.1.- | CLD1 | -
CL (1-18:0, 2-16:1, 3-18:0, 4-16:1) phospholipase (3-position), mitochondrial membrane | H2O + cardiolipin (1-18:0, 2-16:1, 3-18:0, 4-16:1) => H+ + stearate + monolysocardiolipin (1-18:0, 2-16:1, 4-16:1) | mitochondrial membrane | 3.5.1.- | CLD1 | -
CL synthase (1-18:1, 2-16:1, 3-18:0, 4-16:1), mitochondrial membrane | CDP-diacylglycerol (1-18:1, 2-16:1) + phosphatidylglycerol (1-18:0, 2-16:1) => H+ + CMP + cardiolipin (1-18:1, 2-16:1, 3-18:0, 4-16:1) | mitochondrial membrane | 2.7.8.41 | CRD1 | -
CL synthase (1-16:0, 2-18:1, 3-18:0, 4-16:1), mitochondrial membrane | CDP-diacylglycerol (1-16:0, 2-18:1) + phosphatidylglycerol (1-18:0, 2-16:1) => H+ + CMP + cardiolipin (1-16:0, 2-18:1, 3-18:0, 4-16:1) | mitochondrial membrane | 2.7.8.41 | CRD1 | -
CL (1-16:0, 2-18:1, 3-18:0, 4-16:1) phospholipase (1-position), mitochondrial membrane | H2O + cardiolipin (1-16:0, 2-18:1, 3-18:0, 4-16:1) => H+ + palmitate + monolysocardiolipin (2-18:1, 3-18:0, 4-16:1) | mitochondrial membrane | 3.5.1.- | CLD1 | -
CL (1-16:0, 2-18:1, 3-18:0, 4-16:1) phospholipase (3-position), mitochondrial membrane | H2O + cardiolipin (1-16:0, 2-18:1, 3-18:0, 4-16:1) => H+ + stearate + monolysocardiolipin (1-16:0, 2-18:1, 4-16:1) | mitochondrial membrane | 3.5.1.- | CLD1 | -
CL synthase (1-16:1, 2-18:1, 3-18:0, 4-16:1), mitochondrial membrane | CDP-diacylglycerol (1-16:1, 2-18:1) + phosphatidylglycerol (1-18:0, 2-16:1) => H+ + CMP + cardiolipin (1-16:1, 2-18:1, 3-18:0, 4-16:1) | mitochondrial membrane | 2.7.8.41 | CRD1 | -
PG phospholipase C (1-18:0, 2-16:1), mitochondrial membrane | H2O + phosphatidylglycerol (1-18:0, 2-16:1) => H+ + glycerol 3-phosphate + diglyceride (1-18:0, 2-16:1) | mitochondrial membrane | 3.1.4.- | PGC1 | -
phosphatidylglycerolphosphate synthase (1-18:1, 2-16:1), mitochondrial membrane | CDP-diacylglycerol (1-18:1, 2-16:1) + glycerol 3-phosphate => H+ + CMP + 3-(3-sn-phosphatidyl)-sn-glycerol 1-phosphate (1-18:1, 2-16:1) | mitochondrial membrane | 2.7.8.5 | PGS1 | -
PGP phosphatase (1-18:1, 2-16:1), mitochondrial membrane | 3-(3-sn-phosphatidyl)-sn-glycerol 1-phosphate (1-18:1, 2-16:1) + H2O => phosphate + phosphatidylglycerol (1-18:1, 2-16:1) | mitochondrial membrane | 3.1.3.27 | GEP4 | -
CL synthase (1-16:0, 2-16:1, 3-18:1, 4-16:1), mitochondrial membrane | CDP-diacylglycerol (1-16:0, 2-16:1) + phosphatidylglycerol (1-18:1, 2-16:1) => H+ + CMP + cardiolipin (1-16:0, 2-16:1, 3-18:1, 4-16:1) | mitochondrial membrane | 2.7.8.41 | CRD1 | -
CL synthase (1-16:1, 2-16:1, 3-18:1, 4-16:1), mitochondrial membrane | CDP-diacylglycerol (1-16:1, 2-16:1) + phosphatidylglycerol (1-18:1, 2-16:1) => H+ + CMP + cardiolipin (1-16:1, 2-16:1, 3-18:1, 4-16:1) | mitochondrial membrane | 2.7.8.41 | CRD1 | -
CL synthase (1-18:0, 2-16:1, 3-18:1, 4-16:1), mitochondrial membrane | CDP-diacylglycerol (1-18:0, 2-16:1) + phosphatidylglycerol (1-18:1, 2-16:1) => H+ + CMP + cardiolipin (1-18:0, 2-16:1, 3-18:1, 4-16:1) | mitochondrial membrane | 2.7.8.41 | CRD1 | -
CL synthase (1-18:1, 2-16:1, 3-18:1, 4-16:1), mitochondrial membrane | CDP-diacylglycerol (1-18:1, 2-16:1) + phosphatidylglycerol (1-18:1, 2-16:1) => H+ + CMP + cardiolipin (1-18:1, 2-16:1, 3-18:1, 4-16:1) | mitochondrial membrane | 2.7.8.41 | CRD1 | -
CL synthase (1-16:0, 2-18:1, 3-18:1, 4-16:1), mitochondrial membrane | CDP-diacylglycerol (1-16:0, 2-18:1) + phosphatidylglycerol (1-18:1, 2-16:1) => H+ + CMP + cardiolipin (1-16:0, 2-18:1, 3-18:1, 4-16:1) | mitochondrial membrane | 2.7.8.41 | CRD1 | -
CL synthase (1-16:1, 2-18:1, 3-18:1, 4-16:1), mitochondrial membrane | CDP-diacylglycerol (1-16:1, 2-18:1) + phosphatidylglycerol (1-18:1, 2-16:1) => H+ + CMP + cardiolipin (1-16:1, 2-18:1, 3-18:1, 4-16:1) | mitochondrial membrane | 2.7.8.41 | CRD1 | -
PG phospholipase C (1-18:1, 2-16:1), mitochondrial membrane | H2O + phosphatidylglycerol (1-18:1, 2-16:1) => H+ + glycerol 3-phosphate + diglyceride (1-18:1, 2-16:1) | mitochondrial membrane | 3.1.4.- | PGC1 | -
phosphatidylglycerolphosphate synthase (1-16:0, 2-18:1), mitochondrial membrane | CDP-diacylglycerol (1-16:0, 2-18:1) + glycerol 3-phosphate => H+ + CMP + 3-(3-sn-phosphatidyl)-sn-glycerol 1-phosphate (1-16:0, 2-18:1) | mitochondrial membrane | 2.7.8.5 | PGS1 | -
PGP phosphatase (1-16:0, 2-18:1), mitochondrial membrane | 3-(3-sn-phosphatidyl)-sn-glycerol 1-phosphate (1-16:0, 2-18:1) + H2O => phosphate + phosphatidylglycerol (1-16:0, 2-18:1) | mitochondrial membrane | 3.1.3.27 | GEP4 | -
CL synthase (1-16:0, 2-16:1, 3-16:0, 4-18:1), mitochondrial membrane | CDP-diacylglycerol (1-16:0, 2-16:1) + phosphatidylglycerol (1-16:0, 2-18:1) => H+ + CMP + cardiolipin (1-16:0, 2-16:1, 3-16:0, 4-18:1) | mitochondrial membrane | 2.7.8.41 | CRD1 | -
CL (1-16:0, 2-16:1, 3-16:0, 4-18:1) phospholipase (1-position), mitochondrial membrane | H2O + cardiolipin (1-16:0, 2-16:1, 3-16:0, 4-18:1) => H+ + palmitate + monolysocardiolipin (2-16:1, 3-16:0, 4-18:1) | mitochondrial membrane | 3.5.1.- | CLD1 | -
CL (1-16:0, 2-16:1, 3-16:0, 4-18:1) phospholipase (3-position), mitochondrial membrane | H2O + cardiolipin (1-16:0, 2-16:1, 3-16:0, 4-18:1) => H+ + palmitate + monolysocardiolipin (1-16:0, 2-16:1, 4-18:1) | mitochondrial membrane | 3.5.1.- | CLD1 | -
CL synthase (1-16:1, 2-16:1, 3-16:0, 4-18:1), mitochondrial membrane | CDP-diacylglycerol (1-16:1, 2-16:1) + phosphatidylglycerol (1-16:0, 2-18:1) => H+ + CMP + cardiolipin (1-16:1, 2-16:1, 3-16:0, 4-18:1) | mitochondrial membrane | 2.7.8.41 | CRD1 | -